RNA degradation - Streptomyces sirii
KEGG pathway ssir03018
Organism: Streptomyces sirii (Prokaryotes > Bacteria > Actinomycetota > Streptomyces)
Projected from a reference pathway through KEGG orthologs, so not all of it need apply to this organism.
Only part of this genome's gene assignments is listed here.
Class: Genetic Information Processing > Folding, sorting and degradation

The correct processing, quality control and turnover of cellular RNA molecules are critical to many aspects in the expression of genetic information. In eukaryotes, two major pathways of mRNA decay exist and both pathways are initiated by poly(A) shortening of the mRNA. In the 5' to 3' pathway, this is followed by decapping which then permits the 5' to 3' exonucleolytic degradation of transcripts. In the 3' to 5' pathway, the exosome, a large multisubunit complex, plays a key role. The exosome exists in archaeal cells, too. In bacteria, endoribonuclease E, a key enzyme involved in RNA decay and processing, organizes a protein complex called degradosome. RNase E or R interacts with the phosphate-dependent exoribonuclease polynucleotide phosphorylase, DEAD-box helicases, and additional factors in the RNA-degrading complex.

[Genes]
WAB15_29635: polyribonucleotide nucleotidyltransferase [K00962; EC 2.7.7.8]
eno (WAB15_17150): enolase 1/2/3 [K01689; EC 4.2.1.11]
rho (WAB15_27830): transcription termination factor Rho [K03628]
rho (WAB15_37730): transcription termination factor Rho [K03628]
dnaK (WAB15_19900): molecular chaperone DnaK [K04043]
dnaK (WAB15_30610): molecular chaperone DnaK [K04043]
groL (WAB15_18340): chaperonin GroEL [K04077; EC 5.6.1.7]
groL (WAB15_24705): chaperonin GroEL [K04077; EC 5.6.1.7]
ppk2 (WAB15_04445): polyphosphate kinase [K22468; EC 2.7.4.34]
